Organism: Setaria viridis
Source: MapMan bin assignment (PLAZA 5.0)

Genes assigned to this bin (1):
- LOC117849580 (serine/threonine-protein phosphatase 5)

MapMan bin: Protein modification > phosphorylation > protein serine/threonine phosphatase superfamily > PPP Fe-Zn-dependent phosphatase families > PP5-class phosphatase
Identifier: 18.4.25.1.4
Parent bin: Protein modification > phosphorylation > protein serine/threonine phosphatase superfamily > PPP Fe-Zn-dependent phosphatase families
